# Glycine, serine and threonine metabolism - Streptomyces tirandamycinicus
KEGG pathway stir00260
Organism: Streptomyces tirandamycinicus (Prokaryotes > Bacteria > Actinomycetota > Streptomyces)
Projected from a reference pathway through KEGG orthologs, so not all of it need apply to this organism.
Class: Metabolism > Amino acid metabolism

## Threonine biosynthesis, aspartate => homoserine => threonine (module M00018, complete in this genome)
1. L-Aspartate => 4-Phospho-L-aspartate. ATP + L-Aspartate <=> ADP + 4-Phospho-L-aspartate (R00480, EC 2.7.2.4). Catalysed by aspartate kinase: DDW44_15970.
2. 4-Phospho-L-aspartate => L-Aspartate 4-semialdehyde. L-Aspartate 4-semialdehyde + Orthophosphate + NADP+ <=> 4-Phospho-L-aspartate + NADPH + H+ (R02291, EC 1.2.1.11). Catalysed by aspartate-semialdehyde dehydrogenase: DDW44_08485, DDW44_15975.
3. L-Aspartate 4-semialdehyde <=> L-Homoserine. L-Homoserine + NAD+ <=> L-Aspartate 4-semialdehyde + NADH + H+ (R01773, EC 1.1.1.3). Catalysed by homoserine dehydrogenase: DDW44_20955. Alternatively: L-Homoserine + NADP+ <=> L-Aspartate 4-semialdehyde + NADPH + H+ (R01775, EC 1.1.1.3). Catalysed by homoserine dehydrogenase: DDW44_20955.
4. L-Homoserine => O-Phospho-L-homoserine. ATP + L-Homoserine <=> ADP + O-Phospho-L-homoserine (R01771, EC 2.7.1.39). Catalysed by homoserine kinase: DDW44_20965.
5. O-Phospho-L-homoserine => L-Threonine. O-Phospho-L-homoserine + H2O <=> L-Threonine + Orthophosphate (R01466, EC 4.2.3.1). Catalysed by threonine synthase: DDW44_13780, DDW44_19775, DDW44_20960.

## Ectoine biosynthesis, aspartate => ectoine (module M00033, complete in this genome)
1. L-Aspartate => 4-Phospho-L-aspartate. Reaction R00480 (DDW44_15970), as in step 1 of module M00018.
2. 4-Phospho-L-aspartate => L-Aspartate 4-semialdehyde. Reaction R02291 (DDW44_08485, DDW44_15975), as in step 2 of module M00018.
3. L-Aspartate 4-semialdehyde => L-2,4-Diaminobutanoate. L-Glutamate + L-Aspartate 4-semialdehyde <=> 2-Oxoglutarate + L-2,4-Diaminobutanoate (R06977, EC 2.6.1.76). Catalysed by diaminobutyrate-2-oxoglutarate transaminase: ectB (DDW44_02710), DDW44_23245.
4. L-2,4-Diaminobutanoate => N(gamma)-Acetyldiaminobutyrate. L-2,4-Diaminobutanoate + Acetyl-CoA <=> N(gamma)-Acetyldiaminobutyrate + CoA (R06978, EC 2.3.1.178). Catalysed by L-2,4-diaminobutyric acid acetyltransferase: ectA (DDW44_02705).
5. N(gamma)-Acetyldiaminobutyrate => Ectoine. N(gamma)-Acetyldiaminobutyrate <=> H2O + Ectoine (R06979, EC 4.2.1.108). Catalysed by L-ectoine synthase: ectC (DDW44_02715).

## Betaine biosynthesis, choline => betaine (module M00555, complete in this genome)
1. Choline => Betaine aldehyde. Choline + Oxygen <=> Betaine aldehyde + Hydrogen peroxide (R01022, EC 1.1.3.17). Catalysed by choline oxidase: DDW44_01370.
2. Betaine aldehyde => Betaine. Betaine aldehyde + NAD+ + H2O <=> Betaine + NADH + 2 H+ (R02565, EC 1.2.1.8). Catalysed by betaine-aldehyde dehydrogenase: DDW44_00220, DDW44_01365, DDW44_18570, DDW44_22355, DDW44_22385. Alternatively: Betaine aldehyde + NADP+ + H2O <=> Betaine + NADPH + 2 H+ (R02566, EC 1.2.1.8). Catalysed by betaine-aldehyde dehydrogenase: DDW44_00220, DDW44_01365, DDW44_18570, DDW44_22355, DDW44_22385. Alternatively: Betaine aldehyde + Oxygen + H2O <=> Betaine + Hydrogen peroxide (R08211, EC 1.1.3.17). Catalysed by choline oxidase: DDW44_01370.

## Serine biosynthesis, glycerate-3P => serine (module M00020, complete in this genome)
1. 3-Phospho-D-glycerate <=> 3-Phosphonooxypyruvate. 3-Phospho-D-glycerate + NAD+ <=> 3-Phosphonooxypyruvate + NADH + H+ (R01513, EC 1.1.1.95). Catalysed by D-3-phosphoglycerate dehydrogenase / 2-oxoglutarate reductase: DDW44_21645.
2. 3-Phosphonooxypyruvate <=> O-Phospho-L-serine. O-Phospho-L-serine + 2-Oxoglutarate <=> 3-Phosphonooxypyruvate + L-Glutamate (R04173, EC 2.6.1.52). Catalysed by phosphoserine aminotransferase: serC (DDW44_13505).
3. O-Phospho-L-serine => L-Serine. O-Phospho-L-serine + H2O <=> L-Serine + Orthophosphate (R00582, EC 3.1.3.3). Catalysed by phosphoserine phosphatase: serB (DDW44_07470).

## Glycine cleavage system (module M00621, complete in this genome)
1. Glycine + Lipoylprotein <=> [Protein]-S8-aminomethyldihydrolipoyllysine + CO2 (R03425, EC 1.4.4.2). Catalysed by glycine cleavage system P protein (glycine dehydrogenase): gcvP (DDW44_10875).
2. [Protein]-S8-aminomethyldihydrolipoyllysine + Tetrahydrofolate <=> Dihydrolipoylprotein + 5,10-Methylenetetrahydrofolate + Ammonia (R04125, EC 2.1.2.10). Catalysed by glycine cleavage system T protein (aminomethyltransferase): gcvT (DDW44_21455).
3. Dihydrolipoylprotein => Lipoylprotein. Dihydrolipoylprotein + NAD+ <=> Lipoylprotein + NADH + H+ (R03815, EC 1.8.1.4). Catalysed by dihydrolipoyl dehydrogenase: lpdA (DDW44_04205).
4. From the substrate of step 2: Glycine + Tetrahydrofolate => Ammonia + 5,10-Methylenetetrahydrofolate. Glycine + Tetrahydrofolate + NAD+ <=> 5,10-Methylenetetrahydrofolate + Ammonia + CO2 + NADH + H+ (R01221, EC 1.4.1.27). Catalysed by glycine cleavage system P protein (glycine dehydrogenase): gcvP; dihydrolipoyl dehydrogenase: lpdA; glycine cleavage system T protein (aminomethyltransferase): gcvT; glycine cleavage system H protein: gcvH (DDW44_21450).

## Cysteine biosynthesis, homocysteine + serine => cysteine (module M00338, complete in this genome)
1. L-Serine + L-Homocysteine => L-Cystathionine. L-Serine + L-Homocysteine <=> L-Cystathionine + H2O (R01290, EC 4.2.1.22). Catalysed by cystathionine beta-synthase: DDW44_11790, DDW44_23840, DDW44_29235.
2. L-Cystathionine <=> L-Cysteine. L-Cystathionine + H2O <=> L-Cysteine + Ammonia + 2-Oxobutanoate (R01001, EC 4.4.1.1). Catalysed by cystathionine gamma-lyase: DDW44_14875.

## Further reactions
* Glycine <=> L-Serine. 5,10-Methylenetetrahydrofolate + Glycine + H2O <=> Tetrahydrofolate + L-Serine (R00945, EC 2.1.2.1). Catalysed by glycine hydroxymethyltransferase: glyA (DDW44_18625), DDW44_21010, DDW44_21445.
* L-Serine => Pyruvate. L-Serine <=> Pyruvate + Ammonia (R00220, EC 4.3.1.17, 4.3.1.19). Catalysed by L-serine dehydratase: DDW44_21440; threonine dehydratase: DDW44_19180, DDW44_23875.
* L-2,4-Diaminobutanoate => 1,3-Diaminopropane. L-2,4-Diaminobutanoate <=> 1,3-Diaminopropane + CO2 (R07650, EC 4.1.1.86). Catalysed by L-2,4-diaminobutyrate decarboxylase: DDW44_03265.
* Ectoine => 5-Hydroxyectoine. Ectoine + 2-Oxoglutarate + Oxygen <=> 5-Hydroxyectoine + Succinate + CO2 (R08050, EC 1.14.11.55). Catalysed by ectoine hydroxylase: thpD (DDW44_02720).
* L-Threonine <=> Glycine. L-Threonine <=> Glycine + Acetaldehyde (R00751, EC 4.1.2.48). Catalysed by threonine aldolase: DDW44_01420.
* Glycine <=> L-2-Amino-3-oxobutanoic acid. Acetyl-CoA + Glycine <=> CoA + L-2-Amino-3-oxobutanoic acid (R00371, EC 2.3.1.29). Catalysed by glycine C-acetyltransferase: DDW44_29645.
* Aminoacetone => Methylglyoxal. Aminoacetone + H2O + Oxygen <=> Methylglyoxal + Ammonia + Hydrogen peroxide (R02529, EC 1.4.3.4). Catalysed by monoamine oxidase: DDW44_06185.
* Glycine <=> L-Allothreonine. L-Allothreonine <=> Glycine + Acetaldehyde (R06171, EC 4.1.2.48). Catalysed by threonine aldolase: DDW44_01420.
* L-Threonine => 2-Oxobutanoate. L-Threonine <=> 2-Oxobutanoate + Ammonia (R00996, EC 4.3.1.19). Catalysed by threonine dehydratase: DDW44_19180, DDW44_23875.
* L-Threonine => L-2-Amino-3-oxobutanoic acid. L-Threonine + NAD+ <=> L-2-Amino-3-oxobutanoic acid + NADH + H+ (R01465, EC 1.1.1.103). Catalysed by threonine 3-dehydrogenase: DDW44_29640.
* L-Serine => L-Cysteine. L-Serine + Hydrogen sulfide <=> L-Cysteine + H2O (R00891, EC 4.2.1.22). Catalysed by cystathionine beta-synthase: DDW44_11790, DDW44_23840, DDW44_29235.
* L-Serine => Phosphatidylserine. CDP-diacylglycerol + L-Serine <=> CMP + Phosphatidylserine (R01800, EC 2.7.8.8). Catalysed by CDP-diacylglycerol---serine O-phosphatidyltransferase: pssA (DDW44_26320).
* L-Serine => L-Tryptophan. L-Serine + Indoleglycerol phosphate <=> L-Tryptophan + D-Glyceraldehyde 3-phosphate + H2O (R02722, EC 4.2.1.20). Catalysed by tryptophan synthase alpha chain: DDW44_03435; tryptophan synthase beta chain: trpB (DDW44_03440); tryptophan synthase beta chain: DDW44_21670.
* D-Glycerate => 2-Phospho-D-glycerate. D-Glycerate + ATP <=> 2-Phospho-D-glycerate + ADP (R08572, EC 2.7.1.165). Catalysed by glycerate 2-kinase: DDW44_26295.
* 2-Phospho-D-glycerate <=> 3-Phospho-D-glycerate (R01518, EC 5.4.2.11). Catalysed by 2,3-bisphosphoglycerate-dependent phosphoglycerate mutase: DDW44_06385.

## Modules complete in this genome
* Serine biosynthesis, glycerate-3P => serine (M00020)
* Ectoine biosynthesis, aspartate => ectoine (M00033)
* Cysteine biosynthesis, homocysteine + serine => cysteine (M00338)
* Threonine biosynthesis, aspartate => homoserine => threonine (M00018)
* Betaine biosynthesis, choline => betaine (M00555)
* Glycine cleavage system (M00621)
